One subsystem of Gut microbiome atlas model msp_0257, a genome-scale metabolic model of unclassified Prevotella (metagenomic species pangenome msp_0257): 13 reactions.
The model file names no subsystems; reactions are grouped by the subsystem or pathway that their identifiers have in BiGG, VMH, KEGG or MetaCyc, so a group may be only a fragment of its pathway.

- H2O + N-acetyl-LL-2,6-diaminopimelate → Acetate + LL-2,6-Diaminopimelate in the cytosol. N6-Acetyl-LL-2,6-diaminoheptanedioate amidohydrolase (EC 3.5.1.47), no gene assigned.
- LL-2,6-Diaminopimelate ⇌ meso-2,6-Diaminopimelate in the cytosol. LL-2,6-Diaminoheptanedioate 2-epimerase (EC 5.1.1.7), no gene assigned.
- H+ + meso-2,6-Diaminopimelate → CO2 + L-Lysine in the cytosol. meso-2,6-Diaminoheptanedioate carboxy-lyase (EC 4.1.1.20), no gene assigned.
- NADH + 2-Oxoglutarate + L-Lysine + H+ → H2O + NAD + Saccharopine in the cytosol. N6-(L-1,3-Dicarboxypropyl)-L-lysine:NAD+ oxidoreductase (EC 1.5.1.7), no gene assigned.
- H2O + NADP + meso-2,6-Diaminopimelate ⇌ NADPH + NH3 + H+ + L-2-Amino-6-oxopimelate in the cytosol. meso-2,6-diaminoheptanedioate:NADP+ oxidoreductase (deaminating) (EC 1.4.1.16), no gene assigned.
- ATP + meso-2,6-Diaminopimelate + UDP-N-acetylmuramoyl-L-alanyl-D-glutamate → ADP + Phosphate + H+ + UDP-N-acetylmuramoyl-L-alanyl-D-gamma-glutamyl-meso-2-6-diaminopimelate in the cytosol. UDP-N-acetylmuramoyl-L-alanyl-D-glutamate:meso-2,6- (EC 6.3.2.13), no gene assigned.
- ATP + Ala-Ala + UDP-N-acetylmuramoyl-L-alanyl-D-gamma-glutamyl-meso-2-6-diaminopimelate → ADP + Phosphate + H+ + UDP-N-acetylmuramoyl-L-alanyl-D-glutamyl-6-carboxy-L-lysyl-D-alanyl- D-alanine in the cytosol. UDP-N-acetylmuramoyl-L-alanyl-D-glutamyl-meso-2,6- (EC 6.3.2.10, 6.3.2.15), no gene assigned.
- 2-Oxoglutarate + LL-2,6-Diaminopimelate → H2O + L-Glutamate + H+ + tetrahydrodipicolinate in the cytosol. LL-2,6-diaminoheptanedioate:2-oxoglutarate aminotransferase (EC 2.6.1.83), no gene assigned.
- 2-Oxoglutarate + N-acetyl-LL-2,6-diaminopimelate ⇌ L-Glutamate + L-2-Acetamido-6-oxopimelate in the cytosol. Acetyl-L,L-diaminopimelate aminotransferase (EC 2.6.1.-), no gene assigned.
- 2-Oxoglutarate + N-Succinyl-L-2,6-diaminopimelate ⇌ L-Glutamate + N-Succinyl-L-2-amino-6-oxopimelate in the cytosol. N-Succinyl-L-2,6-diaminoheptanedioate:2-ocoglytarate (EC 2.6.1.17), no gene assigned.
- H2O + Acetyl-CoA + tetrahydrodipicolinate ⇌ CoA + L-2-Acetamido-6-oxopimelate in the cytosol. Acetyl-CoA:L-2,3,4,5-tetrahydrodipicolinate N2-acetyltransferase (EC 2.3.1.89), no gene assigned.
- NAD + tetrahydrodipicolinate ⇌ NADH + H+ + Dihydrodipicolinate in the cytosol. 2,3,4,5-Tetrahydrodipicolinate:NAD+ oxidoreductase (EC 1.3.1.26), no gene assigned.
- NADP + tetrahydrodipicolinate ⇌ NADPH + H+ + Dihydrodipicolinate in the cytosol. 2,3,4,5-Tetrahydrodipicolinate:NADP+ oxidoreductase (EC 1.3.1.26), no gene assigned.

Subsystem: Lysine biosynthesis